# Protein homeostasis > ubiquitin-proteasome system > ubiquitin-fold protein deconjugation > ubiquitin deconjugation > UBP deubiquitinase activities

Organism: Arabidopsis thaliana
Source: MapMan bin assignment (PLAZA 5.0)

Protein homeostasis > ubiquitin-proteasome system > ubiquitin-fold protein deconjugation > ubiquitin deconjugation > UBP deubiquitinase activities > deubiquitinase (UBP1-2) (2):
- UBP1 (ubiquitin-specific protease 1)
- UBP2 (ubiquitin-specific protease 2)

Protein homeostasis > ubiquitin-proteasome system > ubiquitin-fold protein deconjugation > ubiquitin deconjugation > UBP deubiquitinase activities > deubiquitinase (UBP25) (1):
UBP25

Protein homeostasis > ubiquitin-proteasome system > ubiquitin-fold protein deconjugation > ubiquitin deconjugation > UBP deubiquitinase activities > deubiquitinase (UBP26) (1):
UBP26

Protein homeostasis > ubiquitin-proteasome system > ubiquitin-fold protein deconjugation > ubiquitin deconjugation > UBP deubiquitinase activities > deubiquitinase (UBP27) (1):
UBP27

Protein homeostasis > ubiquitin-proteasome system > ubiquitin-fold protein deconjugation > ubiquitin deconjugation > UBP deubiquitinase activities > deubiquitinase (UBP3-4) (2):
UBP3 UBP4

Protein homeostasis > ubiquitin-proteasome system > ubiquitin-fold protein deconjugation > ubiquitin deconjugation > UBP deubiquitinase activities > deubiquitinase (UBP5/8-11) (5):
UBP8, UBP10, UBP5, UBP11, UBP9

Protein homeostasis > ubiquitin-proteasome system > ubiquitin-fold protein deconjugation > ubiquitin deconjugation > UBP deubiquitinase activities > deubiquitinase (UBP6-7) (2):
- UBP6 (ubiquitin-specific protease 6)
- UBP7 (ubiquitin carboxyl-terminal hydrolase)

Protein homeostasis > ubiquitin-proteasome system > ubiquitin-fold protein deconjugation > ubiquitin deconjugation > UBP deubiquitinase activities > deubiquitinase (UBP12-13) (2):
UBP12, UBP13

Protein homeostasis > ubiquitin-proteasome system > ubiquitin-fold protein deconjugation > ubiquitin deconjugation > UBP deubiquitinase activities > deubiquitinase (UBP15-21) (5):
UBP15, UBP16, UBP18, UBP17, UBP19

Protein homeostasis > ubiquitin-proteasome system > ubiquitin-fold protein deconjugation > ubiquitin deconjugation > UBP deubiquitinase activities > deubiquitinase (UBP22) (1):
- UBP22 (ubiquitin-specific protease 22)

Protein homeostasis > ubiquitin-proteasome system > ubiquitin-fold protein deconjugation > ubiquitin deconjugation > UBP deubiquitinase activities > deubiquitinase (UBP23) (1):
UBP23

Protein homeostasis > ubiquitin-proteasome system > ubiquitin-fold protein deconjugation > ubiquitin deconjugation > UBP deubiquitinase activities > deubiquitinase (UBP24) (1):
UBP24

Identifier: 19.2.3.1.1
Parent bin: Protein homeostasis > ubiquitin-proteasome system > ubiquitin-fold protein deconjugation > ubiquitin deconjugation
Child terms with annotated genes: Protein homeostasis > ubiquitin-proteasome system > ubiquitin-fold protein deconjugation > ubiquitin deconjugation > UBP deubiquitinase activities > deubiquitinase (UBP1-2) (2); Protein homeostasis > ubiquitin-proteasome system > ubiquitin-fold protein deconjugation > ubiquitin deconjugation > UBP deubiquitinase activities > deubiquitinase (UBP25) (1); Protein homeostasis > ubiquitin-proteasome system > ubiquitin-fold protein deconjugation > ubiquitin deconjugation > UBP deubiquitinase activities > deubiquitinase (UBP26) (1); Protein homeostasis > ubiquitin-proteasome system > ubiquitin-fold protein deconjugation > ubiquitin deconjugation > UBP deubiquitinase activities > deubiquitinase (UBP27) (1); Protein homeostasis > ubiquitin-proteasome system > ubiquitin-fold protein deconjugation > ubiquitin deconjugation > UBP deubiquitinase activities > deubiquitinase (UBP3-4) (2); Protein homeostasis > ubiquitin-proteasome system > ubiquitin-fold protein deconjugation > ubiquitin deconjugation > UBP deubiquitinase activities > deubiquitinase (UBP5/8-11) (5); Protein homeostasis > ubiquitin-proteasome system > ubiquitin-fold protein deconjugation > ubiquitin deconjugation > UBP deubiquitinase activities > deubiquitinase (UBP6-7) (2); Protein homeostasis > ubiquitin-proteasome system > ubiquitin-fold protein deconjugation > ubiquitin deconjugation > UBP deubiquitinase activities > deubiquitinase (UBP12-13) (2); Protein homeostasis > ubiquitin-proteasome system > ubiquitin-fold protein deconjugation > ubiquitin deconjugation > UBP deubiquitinase activities > deubiquitinase (UBP15-21) (5); Protein homeostasis > ubiquitin-proteasome system > ubiquitin-fold protein deconjugation > ubiquitin deconjugation > UBP deubiquitinase activities > deubiquitinase (UBP22) (1); Protein homeostasis > ubiquitin-proteasome system > ubiquitin-fold protein deconjugation > ubiquitin deconjugation > UBP deubiquitinase activities > deubiquitinase (UBP23) (1); Protein homeostasis > ubiquitin-proteasome system > ubiquitin-fold protein deconjugation > ubiquitin deconjugation > UBP deubiquitinase activities > deubiquitinase (UBP24) (1)
